Tetrahydrofolate biosynthesis in Exilibacterium tricleocarpae

Class: Cofactor biosynthesis. Proteins placed by automatic annotation (unreviewed entries).

Sub-pathway: 2-amino-4-hydroxy-6-hydroxymethyl-7,8-dihydropteridine diphosphate from 7,8-dihydroneopterin triphosphate
Step 3 of 4: dihydroneopterin aldolase (EC 4.1.2.25); 7,8-dihydroneopterin epimerase (EC 5.1.99.8). Genes: folB (FKG94_19330, A0A545T3S0)
  7,8-dihydroneopterin = 6-hydroxymethyl-7,8-dihydropterin + glycolaldehyde [RHEA:10540]
  7,8-dihydroneopterin = 7,8-dihydromonapterin [RHEA:45328]

Sub-pathway: 7,8-dihydrofolate from 2-amino-4-hydroxy-6-hydroxymethyl-7,8-dihydropteridine diphosphate and 4-aminobenzoate
Step 1 of 2: dihydropteroate synthase (EC 2.5.1.15). Genes: folP (FKG94_15965, A0A545TBH7)
  (7,8-dihydropterin-6-yl)methyl diphosphate + 4-aminobenzoate = 7,8-dihydropteroate + diphosphate [RHEA:19949]

Sub-pathway: 5,6,7,8-tetrahydrofolate from 7,8-dihydrofolate
Step 1 of 1: dihydrofolate reductase (EC 1.5.1.3). Genes: FKG94_14910 (A0A545TK88)
  (6S)-5,6,7,8-tetrahydrofolate + NADP(+) = 7,8-dihydrofolate + NADPH + H(+) [RHEA:15009]

Not placed at a step:
Other members. Genes: folK (FKG94_23705, A0A545STJ8), folK (FKG94_19325, A0A545T3R2)
